Protein lipoylation via endogenous pathway in Phocoenobacter uteri

Class: Protein modification. Proteins placed by automatic annotation (unreviewed entries).

Sub-pathway: protein N(6)-(lipoyl)lysine from octanoyl-[acyl-carrier-protein]
Step 1 of 2: lipoyl(octanoyl) transferase (EC 2.3.1.181). Genes: lipB (NCTC12872_01911, A0A379CDX6)
  octanoyl-[ACP] + L-lysyl-[protein] = N(6)-octanoyl-L-lysyl-[protein] + holo-[ACP] + H(+) [RHEA:17665]
Step 2 of 2: lipoyl synthase (EC 2.8.1.8). Genes: lipA (NCTC12872_01910, A0A379CDM5)
  [[Fe-S] cluster scaffold protein carrying a second [4Fe-4S](2+) cluster] + N(6)-octanoyl-L-lysyl-[protein] + 2 oxidized [2Fe-2S]-[ferredoxin] + 2 S-adenosyl-L-methionine + 4 H(+) = [[Fe-S] cluster scaffold protein] + N(6)-[(R)-dihydrolipoyl]-L-lysyl-[protein] + 4 Fe(3+) + 2 hydrogen sulfide + 2 5'-deoxyadenosine + 2 L-methionine + 2 reduced [2Fe-2S]-[ferredoxin] [RHEA:16585]
